A KEGG organism pathway
Organism: Paraburkholderia megapolitana (Prokaryotes > Bacteria > Betaproteobacteria > Paraburkholderia)
Projected from a reference pathway through KEGG orthologs, so not all of it need apply to this organism.

Reaction sequence 1:
Step 1: Choline => Betaine aldehyde. Choline + Acceptor <=> Betaine aldehyde + Reduced acceptor (R01025, EC 1.1.99.1). Catalysed by choline dehydrogenase: betA (FNZ07_10310).
Step 2: Betaine aldehyde => Betaine. Betaine aldehyde + NAD+ + H2O <=> Betaine + NADH + 2 H+ (R02565, EC 1.2.1.8). Catalysed by betaine-aldehyde dehydrogenase: betB (FNZ07_10315). Alternatively: Betaine aldehyde + NADP+ + H2O <=> Betaine + NADPH + 2 H+ (R02566, EC 1.2.1.8). Catalysed by betaine-aldehyde dehydrogenase: betB.

Reaction sequence 2 (genes listed for only part of it):
Step 1: Tetrahydrofolate <=> 5,10-Methylenetetrahydrofolate. 5,10-Methylenetetrahydrofolate + Glycine + H2O <=> Tetrahydrofolate + L-Serine (R00945, EC 2.1.2.1). Catalysed by glycine hydroxymethyltransferase: FNZ07_10350, FNZ07_16605.
Step 2: 5,10-Methylenetetrahydrofolate <=> 5,10-Methenyltetrahydrofolate. 5,10-Methylenetetrahydrofolate + NADP+ <=> 5,10-Methenyltetrahydrofolate + NADPH (R01220, EC 1.5.1.5). Catalysed by methylenetetrahydrofolate dehydrogenase (NADP+) / methenyltetrahydrofolate cyclohydrolase: FNZ07_20225, folD (FNZ07_25450).
Step 3: 5,10-Methenyltetrahydrofolate <=> 10-Formyltetrahydrofolate. 5,10-Methenyltetrahydrofolate + H2O <=> 10-Formyltetrahydrofolate + H+ (R01655, EC 3.5.4.9). Catalysed by methylenetetrahydrofolate dehydrogenase (NADP+) / methenyltetrahydrofolate cyclohydrolase: FNZ07_20225, folD.
Step 4: 10-Formyltetrahydrofolate <=> Tetrahydrofolate. Reaction R00943. No gene is listed for this step.

Reaction sequence 3 (genes listed for only part of it):
Step 1: L-Methionine => S-Adenosyl-L-methionine. Orthophosphate + Diphosphate + S-Adenosyl-L-methionine <=> ATP + L-Methionine + H2O (R00177, EC 2.5.1.6). Catalysed by S-adenosylmethionine synthetase: FNZ07_14070.
Step 2: S-Adenosyl-L-methionine => S-Adenosyl-L-homocysteine. S-Adenosyl-L-methionine + DNA cytosine <=> S-Adenosyl-L-homocysteine + 5-Methylcytosine in DNA (R04858, EC 2.1.1.37). Catalysed by DNA (cytosine-5)-methyltransferase 1: FNZ07_15490, dcm (FNZ07_19065).
Step 3: S-Adenosyl-L-homocysteine => L-Homocysteine. S-Adenosyl-L-homocysteine + H2O <=> Adenosine + L-Homocysteine (R00192, EC 3.13.2.1). Catalysed by adenosylhomocysteinase: FNZ07_32390.
Step 4: L-Serine + L-Homocysteine => L-Cystathionine. Reaction R01290. No gene is listed for this step.

Further reactions:
* 5-Methyltetrahydrofolate <=> Tetrahydrofolate. 5-Methyltetrahydrofolate + L-Homocysteine <=> Tetrahydrofolate + L-Methionine (R00946, EC 2.1.1.13). Catalysed by 5-methyltetrahydrofolate--homocysteine methyltransferase: metH (FNZ07_14975), FNZ07_14980.
* Tetrahydrofolate <=> 5,10-Methylenetetrahydrofolate. [Protein]-S8-aminomethyldihydrolipoyllysine + Tetrahydrofolate <=> Dihydrolipoylprotein + 5,10-Methylenetetrahydrofolate + Ammonia (R04125, EC 2.1.2.10). Catalysed by glycine cleavage system T protein (aminomethyltransferase): gcvT (FNZ07_33065).
* 5,10-Methylenetetrahydrofolate <=> Dihydrofolate. dUMP + 5,10-Methylenetetrahydrofolate <=> Dihydrofolate + dTMP (R02101, EC 2.1.1.45). Catalysed by thymidylate synthase: FNZ07_27735.
* Dihydrofolate <=> Tetrahydrofolate. Tetrahydrofolate + NAD+ <=> Dihydrofolate + NADH + H+ (R00936, EC 1.5.1.3). Catalysed by dihydrofolate reductase: FNZ07_27785; dihydrofolate reductase (trimethoprim resistance protein): FNZ07_10935.
* Dihydrofolate <=> Tetrahydrofolate. Tetrahydrofolate + NADP+ <=> Dihydrofolate + NADPH + H+ (R00939, EC 1.5.1.3). Catalysed by dihydrofolate reductase: FNZ07_27785; dihydrofolate reductase (trimethoprim resistance protein): FNZ07_10935.
* 5,10-Methylenetetrahydrofolate => 5-Methyltetrahydrofolate. 5-Methyltetrahydrofolate + NAD+ <=> 5,10-Methylenetetrahydrofolate + NADH + H+ (R07168, EC 1.5.1.54). Catalysed by methylenetetrahydrofolate reductase (NADH): metF (FNZ07_32380).
* 5,10-Methenyltetrahydrofolate => Folinic acid. Folinic acid <=> 5,10-Methenyltetrahydrofolate + H2O (R02300, EC 2.1.2.10). Catalysed by glycine cleavage system T protein (aminomethyltransferase): gcvT.
* Folinic acid => 5,10-Methenyltetrahydrofolate. ATP + Folinic acid + H+ <=> ADP + Orthophosphate + 5,10-Methenyltetrahydrofolate (R02301, EC 6.3.3.2). Catalysed by 5-formyltetrahydrofolate cyclo-ligase: FNZ07_32315.
* 10-Formyltetrahydrofolate => Tetrahydrofolate. 10-Formyltetrahydrofolate + H2O <=> Formate + Tetrahydrofolate (R00944, EC 3.5.1.10). Catalysed by formyltetrahydrofolate deformylase: purU (FNZ07_10495), purU (FNZ07_15650), purU (FNZ07_17835).
* 10-Formyltetrahydrofolate <=> Tetrahydrofolate. 10-Formyltetrahydrofolate + 1-(5'-Phosphoribosyl)-5-amino-4-imidazolecarboxamide <=> Tetrahydrofolate + 1-(5'-Phosphoribosyl)-5-formamido-4-imidazolecarboxamide (R04560, EC 2.1.2.3). Catalysed by phosphoribosylaminoimidazolecarboxamide formyltransferase / IMP cyclohydrolase: purH (FNZ07_16105).
* Folate => Tetrahydrofolate. Tetrahydrofolate + 2 NAD+ <=> Folate + 2 NADH + 2 H+ (R00937, EC 1.5.1.3). Catalysed by dihydrofolate reductase: FNZ07_27785; dihydrofolate reductase (trimethoprim resistance protein): FNZ07_10935.
* Folate => Tetrahydrofolate. Tetrahydrofolate + 2 NADP+ <=> Folate + 2 NADPH + 2 H+ (R00940, EC 1.5.1.3). Catalysed by dihydrofolate reductase: FNZ07_27785; dihydrofolate reductase (trimethoprim resistance protein): FNZ07_10935.
* Folate <=> Dihydrofolate. Dihydrofolate + NAD+ <=> Folate + NADH + H+ (R02235, EC 1.5.1.3). Catalysed by dihydrofolate reductase: FNZ07_27785; dihydrofolate reductase (trimethoprim resistance protein): FNZ07_10935.
* Folate <=> Dihydrofolate. Dihydrofolate + NADP+ <=> Folate + NADPH + H+ (R02236, EC 1.5.1.3). Catalysed by dihydrofolate reductase: FNZ07_27785; dihydrofolate reductase (trimethoprim resistance protein): FNZ07_10935.

Other genes on the map:
* gcvP (FNZ07_33075): aminomethyl-transferring glycine dehydrogenase [K00281; EC 1.4.4.2]
* lpdA (FNZ07_21385): dihydrolipoyl dehydrogenase [K00382; EC 1.8.1.4]
* lpdA (FNZ07_25420): dihydrolipoyl dehydrogenase [K00382; EC 1.8.1.4]
* gcvH (FNZ07_33070): glycine cleavage system protein GcvH [K02437]

Compounds on the reference map, across all species:
Tetrahydrofolate; 5,10-Methylenetetrahydrofolate; 10-Formyltetrahydrofolate; Dihydrofolate; 5-Methyltetrahydrofolate; 5,10-Methenyltetrahydrofolate; Folate; 5-Formiminotetrahydrofolate; Folinic acid

This pathway is One carbon pool by folate - Paraburkholderia megapolitana.
KEGG pathway pmeg00670
Class: Metabolism > Metabolism of cofactors and vitamins

Modules complete in this genome:
* Tetrahydrofolate biosynthesis, GTP => THF (M00126)
* Betaine biosynthesis, choline => betaine (M00555)
* Glycine cleavage system (M00621)

Related pathways:
* Folate biosynthesis
